Starch biosynthesis

Organism: Brassica juncea
Source: Plant Reactome R-BJU-1119477; GO: starch biosynthetic process (GO:0019252)

Inferred computationally, by protein orthology, from the curated rice pathway; names of forms and residue numbers follow that pathway's proteins.

Part of: Carbohydrate metabolism; Regulatory network of nutrient accumulation; Root gravitropism

Steps, following the curated links (steps without a link are placed after those that make their inputs):

1. Glucose-6-phosphate isomerase
Reaction: Fru(6)P → G6P
Location: cytosol
Where:
  Fru(6)P = beta-D-fructofuranose 6-phosphate(2-)
  G6P = alpha-D-glucose 6-phosphate(2-)

2. Glucose-6-phosphate/phosphate transport
Reaction: G6P [cytosol] → G6P [amyloplast]
Catalysed by: Homologues of OsGPT1 [amyloplast], glucose-6-phosphate transmembrane transporter activity
Where:
  Homologues of OsGPT1 = any of BjuA01g14060S, BjuB02g27790S, BjuA10g10600S, BjuB02g05400S, BjuA02g30470S, BjuA03g45800S, BjuB07g39570S, BjuA09g04700S, BjuB05g34000S

3. Phosphoglucomutase
Reaction: G6P → G1P
Location: cytosol
Catalysed by: phosphoglucomutase, phosphoglucomutase activity (EC 5.4.2.2)
Where:
  G1P = alpha-D-glucose 1-phosphate(2-)
  phosphoglucomutase = any of Homologues of phosphoglucomutase
  Homologues of phosphoglucomutase = any of BjuB03g42870S, BjuA09g23810S, BjuA08g23350S
Followed by: step 8, step 4
Leads on, in another pathway, to: alpha-D-glucose 6-phosphate <=> fructose-6-phosphate [cytosol] (in Cytosolic glycolysis)

4. Glucose-1-phosphate adenylyltransferase (amyloplast)
Reaction: G1P + ATP + H+ → PPi + ADP-alpha-D-glucose
Location: amyloplast
Catalysed by: AGPase-amyloplast-located, glucose-1-phosphate adenylyltransferase activity (EC 2.7.7.27)
Where:
  ADP-alpha-D-glucose = ADP alpha-D-glucoside
  AGPase-amyloplast-located = complex of 2 Homologues of AGPS1, 2 AGPL
  Homologues of AGPS1 = any of BjuB02g58690S, BjuA07g06000S, BjuA06g08670S, BjuB01g20700S
  AGPL = any of Homologues of AGPL1, Homologues of AGPL3
  Homologues of AGPL1 = any of BjuA10g17770S, BjuB02g35810S, BjuA02g35830S, BjuB05g26200S
  Homologues of AGPL3 = any of BjuA09g26630S, BjuB04g19750S, BjuA06g00490S, BjuB01g32140S, BjuB02g75700S, BjuA04g13550S

5. Starch synthase (amyloplast)
Reaction: ADP-alpha-D-glucose + (1,4-alpha-glycosyl)n → (1,4-alpha-glycosyl)n + ADP + H+
Location: amyloplast
Catalysed by: soluble Starch Synthase (SSs), alpha-1,4-glucan glucosyltransferase (ADP-glucose donor) activity (EC 2.4.1.21)
Where:
  (1,4-alpha-glycosyl)n = (1->4)-alpha-D-glucan
  soluble Starch Synthase (SSs) = any of Homologues of soluble Starch Synthase (SSIII-1), Homologues of soluble Starch Synthase (SSII-1), Homologues of soluble Starch Synthase (SSIVb/SSIV-2), BjuB02g65760S, Homologues of soluble Starch Synthase (SSIIIA/SSIII-2)
  Homologues of soluble Starch Synthase (SSIII-1) = any of BjuB03g55150S, BjuB04g30440S, BjuA08g27760S, BjuA06g34770S
  Homologues of soluble Starch Synthase (SSII-1) = any of BjuA01g00230S, BjuB01g02330S, BjuA05g38160S
  Homologues of soluble Starch Synthase (SSIVb/SSIV-2) = any of BjuB07g19120S, BjuA08g11680S
  Homologues of soluble Starch Synthase (SSIIIA/SSIII-2) = any of soluble Starch Synthase (SSIIIA/SSIII-2) (BjuB03g55150S), soluble Starch Synthase (SSIIIA/SSIII-2) (BjuB04g30440S), soluble Starch Synthase (SSIIIA/SSIII-2) (BjuA08g27760S), soluble Starch Synthase (SSIIIA/SSIII-2) (BjuA06g34770S)
Followed by: step 6

6. Amylopectin formation is catalyzed by the starch branching enzyme (SBE), starch de-branching (DBE) enzymes/Isoamylase (ISA), and pullulanase.
Reaction: (1,4-alpha-glycosyl)n → amylopectin
Location: amyloplast
Catalysed by: SBE and DBE enzymes, 1,4-alpha-glucan branching enzyme activity (EC 2.4.1.18)
Where:
  SBE and DBE enzymes = any of Homologues of 1,4-alpha-glucan-branching enzyme (SBE3), BjuA05g24710S, Homologues of ISA1, Homologues of ISA2, Homologues of OsPUL
  Homologues of 1,4-alpha-glucan-branching enzyme (SBE3) = any of BjuB06g50180S, BjuA04g23140S
  Homologues of ISA1 = any of ISA1 (BjuA05g05470S), ISA1 (BjuB06g52760S)
  Homologues of ISA2 = any of ISA2 (BjuA10g01640S), ISA2 (BjuB03g58890S), ISA2 (BjuA08g31230S), ISA2 (BjuB06g17150S)
  Homologues of OsPUL = any of BjuB02g46330S, BjuA10g27780S

7. Amylose biosynthesis by Granule-Bound Starch Synthase (GBSS)
Reaction: ADP-alpha-D-glucose + (1,4-alpha-glycosyl)n → amylose + ADP + H+
Location: amyloplast
Catalysed by: granule-bound Starch Synthase (GBSS), alpha-1,4-glucan glucosyltransferase (ADP-glucose donor) activity (EC 2.4.1.21)
Where:
  granule-bound Starch Synthase (GBSS) = any of Homologues of granule-bound starch synthase 1 (GBSSI, or Waxy), Homologues of granule-bound starch synthase II (GBSSII)
  Homologues of granule-bound starch synthase 1 (GBSSI, or Waxy) = any of granule-bound starch synthase 1 (GBSSI, or Waxy) (BjuA05g21210S), granule-bound starch synthase 1 (GBSSI, or Waxy) (BjuB03g29200S)
  Homologues of granule-bound starch synthase II (GBSSII) = any of BjuA05g21210S, BjuB03g29200S

8. ADP-glucose pyrophosphorylase (AGPase)
Reaction: G1P + H+ + ATP → ADP-D-glucose + PPi
Location: cytosol
Catalysed by: AGPase-cytosolic, glucose-1-phosphate adenylyltransferase activity (EC 2.7.7.27)
Where:
  ADP-D-glucose = ADP alpha-D-glucoside
  AGPase-cytosolic = complex of 2 Homologues of AGPL2, 2 Homologues of AGPS2
  Homologues of AGPL2 = any of BjuA09g26630S, BjuB04g19750S, BjuA06g00490S, BjuB01g32140S, BjuB02g75700S, BjuA04g13550S
  Homologues of AGPS2 = any of BjuB02g58690S, BjuA07g06000S, BjuA06g08670S, BjuB01g20700S

9. Phosphoglucomutase (plastid stroma)
Reaction: G6P → G1P
Location: amyloplast
Catalysed by: phosphoglucomutase, phosphoglucomutase activity (EC 5.4.2.2)

Members (54): BjuA01g00230S, BjuA01g14060S, BjuA02g30470S, BjuA02g35830S, BjuA03g45800S, BjuA04g13550S, BjuA04g23140S, BjuA05g05470S, BjuA05g21210S, BjuA05g24710S, BjuA05g38160S, BjuA06g00490S, BjuA06g08670S, BjuA06g34770S, BjuA07g06000S, BjuA07g31660S, BjuA08g11680S, BjuA08g23350S, BjuA08g27760S, BjuA08g31230S, BjuA09g04700S, BjuA09g23810S, BjuA09g26630S, BjuA10g01640S, BjuA10g08280S, BjuA10g10600S, BjuA10g17770S, BjuA10g27780S, BjuB01g02330S, BjuB01g20700S, BjuB01g32140S, BjuB02g05400S, BjuB02g24590S, BjuB02g27790S, BjuB02g35810S, BjuB02g46330S, BjuB02g58690S, BjuB02g65760S, BjuB02g75700S, BjuB03g18750S, BjuB03g29200S, BjuB03g42870S, BjuB03g55150S, BjuB03g58890S, BjuB04g19750S, BjuB04g30440S, BjuB05g24680S, BjuB05g26200S, BjuB05g34000S, BjuB06g17150S, BjuB06g50180S, BjuB06g52760S, BjuB07g19120S, BjuB07g39570S